Organism: Enterovirga aerilata. Proteins placed by automatic annotation (unreviewed entries).

Member: phosphatidylglycerol--prolipoprotein diacylglyceryl transferase (EC 2.5.1.145). Genes: lgt (HJG44_14095, A0A849IB81)
  L-cysteinyl-[prolipoprotein] + a 1,2-diacyl-sn-glycero-3-phospho-(1'-sn-glycerol) = an S-1,2-diacyl-sn-glyceryl-L-cysteinyl-[prolipoprotein] + sn-glycerol 1-phosphate + H(+) [RHEA:56712]

Pathway: lipoprotein biosynthesis (diacylglyceryl transfer) (protein modification) in Enterovirga aerilata.
